Heme O biosynthesis in Sphaerotilus hippei

Class: Porphyrin-containing compound metabolism. Proteins placed by automatic annotation (unreviewed entries).

Sub-pathway: heme O from protoheme
Step 1 of 1: heme o synthase (EC 2.5.1.141). Genes: ctaB (C7444_10829, A0A318HAM5)
  heme b + (2E,6E)-farnesyl diphosphate + H2O = Fe(II)-heme o + diphosphate [RHEA:28070]
